# Cpt1b
Organism: Mus musculus (translated from human by orthology)
Identifier: Q924X2
Protein name: Carnitine O-palmitoyltransferase 1, muscle isoform

Regulation collected from pathway and interaction resources:
1. Signalling regulators without a cited paper, each activates Cpt1b: Foxa2, Ppara, Ppard, Rxra, Rxrb, Rxrg [Wang]
2. Ppara (Peroxisome proliferator-activated receptor alpha) induces transcription of Cpt1b [ExTRI, HOCOMOCO, KEGG, NTNU.Curated, DoRothEA confidence C; PMID 10862787, 11371554, 19233164, 9726988]
3. Ppargc1a (Peroxisome proliferator-activated receptor gamma coactivator 1-alpha) induces transcription of Cpt1b [NTNU.Curated, SIGNOR; PMID 15199055, 19233164]
4. Ep300 (Histone acetyltransferase p300) induces transcription of Cpt1b [SIGNOR; PMID 15199055]
5. Gata4 (Transcription factor GATA-4) induces transcription of Cpt1b [GEREDB, TFactS; PMID 12611894]
6. Mef2a (Myocyte-specific enhancer factor 2A) induces transcription of Cpt1b [ExTRI, NTNU.Curated, TFactS; PMID 19233164]
7. Mef2c induces transcription of Cpt1b [HOCOMOCO, JASPAR, NTNU.Curated, SIGNOR, TRRUST, DoRothEA confidence A; PMID 15356291]
8. Rora (Nuclear receptor ROR-alpha) induces transcription of Cpt1b [SIGNOR; PMID 15199055]
9. Rxra (Retinoic acid receptor RXR-alpha) induces transcription of Cpt1b [KEGG, SIGNOR, TRRUST, DoRothEA confidence A; PMID 15356291]
10. Usf2 (Upstream stimulatory factor 2) induces transcription of Cpt1b [ExTRI, NTNU.Curated; PMID 19233164]
11. Transcription factors without a cited paper, each regulates transcription of Cpt1b: Ppard [KEGG, RegNetwork, TRED, DoRothEA confidence A]